# Nitrotoluene degradation - Aurantimonas sp. HBX-1
KEGG pathway aub00633
Organism: Aurantimonas sp. HBX-1 (Prokaryotes > Bacteria > Alphaproteobacteria > Aurantimonas)
Genes are placed on KEGG's reference pathway by orthology. The organism may not use every step.
Only part of this genome's gene assignments is listed here.
Class: Metabolism > Xenobiotics biodegradation and metabolism

## Reactions
* Trinitrotoluene => 4-Hydroxylamino-2,6-dinitrotoluene. Trinitrotoluene + 2 NADPH + 2 H+ <=> 4-Hydroxylamino-2,6-dinitrotoluene + 2 NADP+ + H2O (R08014, EC 1.-.-.-). Catalysed by N-ethylmaleimide reductase: LXB15_10815, LXB15_15475.
* Trinitrotoluene => 4-Hydroxylamino-2,6-dinitrotoluene. Trinitrotoluene + 2 NADH + 2 H+ <=> 4-Hydroxylamino-2,6-dinitrotoluene + 2 NAD+ + H2O (R08017, EC 1.-.-.-). Catalysed by N-ethylmaleimide reductase: LXB15_10815, LXB15_15475.
* Trinitrotoluene => 2-Hydroxylamino-4,6-dinitrotoluene. Trinitrotoluene + 2 NADH + 2 H+ <=> 2-Hydroxylamino-4,6-dinitrotoluene + 2 NAD+ + H2O (R08042, EC 1.-.-.-). Catalysed by N-ethylmaleimide reductase: LXB15_10815, LXB15_15475.
